A KEGG organism pathway
Organism: Acinetobacter haemolyticus (Prokaryotes > Bacteria > other Gammaproteobacteria > Acinetobacter)
Derived from the reference map by orthology, which does not show that the pathway is active here.

## Interactions and regulation (reference wiring, genes placed by orthology)
* AHTJS_06690 [iscS] activates AHTJS_00450 [TST].
* AHTJS_06690 [iscS] activates AHTJS_08785 [tusA]/AHTJS_14600 [tusA].
* AHTJS_08785 [tusA]/AHTJS_14600 [tusA] activates AHTJS_07335 [tusD].
* AHTJS_07335 [tusD] activates AHTJS_07320 [tusE].
* AHTJS_07320 [tusE] activates AHTJS_05540 [mnmA] by binding.
* AHTJS_06690 [iscS] activates AHTJS_09455 [moeB].

## Genes
* AHTJS_06690: IscS subfamily cysteine desulfurase [K04487; EC 2.8.1.7]
* AHTJS_00450: sulfurtransferase [K01011; EC 2.8.1.1, 2.8.1.2]
* AHTJS_08785: oxidoreductase [K04085; EC 2.8.1.-]
* AHTJS_14600: sulfurtransferase TusA [K04085; EC 2.8.1.-]
* AHTJS_07335: sulfurtransferase TusD [K07235; EC 2.8.1.-]
* AHTJS_07320: sulfite reductase [K11179; EC 2.8.1.-]
* AHTJS_05540: tRNA 2-thiouridine(34) synthase MnmA [K00566; EC 2.8.1.13]
* AHTJS_07290: molybdopterin converting factor [K03635; EC 2.8.1.12]
* AHTJS_07280: cyclic pyranopterin phosphate synthase MoaA [K03639; EC 4.1.99.22]
* AHTJS_09455: molybdopterin biosynthesis protein [K21029; EC 2.7.7.80]
* AHTJS_08800: thiamine biosynthesis protein ThiS [K03154]

Name of this pathway: Sulfur relay system - Acinetobacter haemolyticus
KEGG pathway ahl04122
Class: Genetic Information Processing > Folding, sorting and degradation

Ubiquitin and ubiquitin-like proteins (Ubls) are signalling messengers that control many cellular functions, such as cell proliferation, apoptosis, and DNA repair. It is suggested that Ub-protein modification evolved from prokaryotic sulfurtransfer systems. Molybdenum cofactor (Moco) and thiamin are sulfur-containing cofactors whose biosynthesis includes a key sulfur transfer step that uses unique sulfur carrier proteins, MoaD and ThiS. Ubiquitin, MoaD, and ThiS are all structurally related proteins whose C-termini are activated through adenylation by homologous E1-like enzymes. s2T biosynthesis may share similar chemistry with Moco and thiamin synthesis. In Saccharomyces cerevisiae, Urm1 and Uba4 function as part of a ubl protein conjugation system, though they have sequence homology to bacterial sulfur-transfer enzymes and the ability to function in sulfur transfer.
